MapMan bin: Photosynthesis > photophosphorylation > photosystem I
Species: Asparagus officinalis
Database: MapMan bin assignment (PLAZA 5.0)
Identifier: 1.1.4
Parent bin: Photosynthesis > photophosphorylation
Child terms with annotated genes: Photosynthesis > photophosphorylation > photosystem I > LHC-I complex (6); Photosynthesis > photophosphorylation > photosystem I > PS-I complex (4); Photosynthesis > photophosphorylation > photosystem I > assembly and maintenance (7)

Photosynthesis > photophosphorylation > photosystem I > LHC-I complex (6):
evm.TU.AsparagusV1_08.2746.V1.1, evm.TU.AsparagusV1_06.1834.V1.1, evm.TU.AsparagusV1_07.2066.V1.1, evm.TU.AsparagusV1_05.2124.V1.1, evm.TU.AsparagusV1_08.2520.V1.1, evm.TU.AsparagusV1_02.1061.V1.1

Photosynthesis > photophosphorylation > photosystem I > PS-I complex (4):
evm.TU.AsparagusV1_05.1873.V1.1 evm.TU.AsparagusV1_03.1543.V1.1 evm.TU.AsparagusV1_01.273.V1.1 evm.TU.AsparagusV1_02.781.V1.1

Photosynthesis > photophosphorylation > photosystem I > assembly and maintenance (7):
evm.TU.AsparagusV1_01.1461.V1.1, evm.TU.AsparagusV1_02.2226.V1.1, evm.TU.AsparagusV1_03.1106.V1.1, evm.TU.AsparagusV1_03.1107.V1.1, evm.TU.AsparagusV1_04.3534.V1.1, evm.TU.AsparagusV1_08.2797.V1.1, evm.TU.AsparagusV1_08.624.V1.1
